Organism: Oryza sativa ssp. japonica
Source: MapMan bin assignment (PLAZA 5.0)

Genes assigned to this bin (1):
- LOC4331140 (tubulin-folding cofactor A)

MapMan bin: Cytoskeleton organisation > actin and tubulin folding > post-CCT Tubulin folding pathway > TFC tubulin folding cofactors > cofactor (TFC-A)
Identifier: 20.3.3.1.1
Parent bin: Cytoskeleton organisation > actin and tubulin folding > post-CCT Tubulin folding pathway > TFC tubulin folding cofactors
